Gut microbiome atlas model msp_1712: genome-scale metabolic model of unclassified Clostridiales 3 (metagenomic species pangenome msp_1712)
An automatically built model of a metagenomic species pangenome from the Human Gut Microbiome Atlas. It has no gene rules.

The model has 1132 reactions, 1156 metabolites and 0 genes. Metabolites by compartment: cytosol 1023, boundary 132, extracellularC 1.
The model file names no subsystems; reactions are grouped by the subsystem or pathway that their identifiers have in BiGG, VMH, KEGG or MetaCyc, so a group may be only a fragment of its pathway.

Subsystems (reactions, genes):
- Reactions with no subsystem: 318, 0
- Transport: 132, 0
- Exchange and demand reactions: 123, 0
- Purine metabolism: 47, 0
- Fatty acid biosynthesis: 34, 0
- Cysteine and methionine metabolism: 30, 0
- Pyrimidine metabolism: 28, 0
- Glycolysis / Gluconeogenesis: 17, 0
- Terpenoid backbone biosynthesis: 16, 0
- Aminoacyl-tRNA biosynthesis: 16, 0
- Arginine and proline metabolism: 15, 0
- Galactose metabolism: 14, 0
- Starch and sucrose metabolism: 13, 0
- Alanine, aspartate and glutamate metabolism: 13, 0
- Lysine biosynthesis: 13, 0
- Phenylalanine, tyrosine and tryptophan biosynthesis: 13, 0
- Nicotinate and nicotinamide metabolism: 12, 0
- Valine, leucine and isoleucine biosynthesis: 12, 0
- Pentose and glucuronate interconversions: 12, 0
- Amino sugar and nucleotide sugar metabolism: 11, 0
- Glycine, serine and threonine metabolism: 11, 0
- Pantothenate and CoA biosynthesis: 10, 0
- Pentose phosphate pathway: 10, 0
- Pyruvate metabolism: 9, 0
- Thiamine metabolism: 9, 0
- Porphyrin and chlorophyll metabolism: 8, 0
- Citrate cycle (TCA cycle): 8, 0
- Fructose and mannose metabolism: 8, 0
- Histidine metabolism: 8, 0
- Peptidoglycan biosynthesis: 8, 0
- Propanoate metabolism: 7, 0
- One carbon pool by folate: 7, 0
- Glycerolipid metabolism: 7, 0
- Glyoxylate and dicarboxylate metabolism: 6, 0
- Butanoate metabolism: 6, 0
- Benzoate degradation: 6, 0
- Phenylalanine metabolism: 5, 0
- Sphingolipid metabolism: 5, 0
- Drug metabolism - other enzymes: 5, 0
- Vitamin B6 metabolism: 4, 0
- Streptomycin biosynthesis: 4, 0
- Methane metabolism: 4, 0
- Valine, leucine and isoleucine degradation: 4, 0
- Selenocompound metabolism: 4, 0
- Riboflavin metabolism: 3, 0
- Taurine and hypotaurine metabolism: 3, 0
- D-Glutamine and D-glutamate metabolism: 3, 0
- Glutathione metabolism: 3, 0
- Synthesis and degradation of ketone bodies: 3, 0
- Sulfur metabolism: 3, 0
- Nitrogen metabolism: 3, 0
- Glycerophospholipid metabolism: 3, 0
- Inositol phosphate metabolism: 3, 0
- D-Alanine metabolism: 2, 0
- Folate biosynthesis: 2, 0
- L-idonate degradation: 2, 0
- Cyanoamino acid metabolism: 2, 0
- Tyrosine metabolism: 2, 0
- Naphthalene degradation: 2, 0
- Fatty Acid Degradation: 2, 0
- Chloroalkane and chloroalkene degradation: 2, 0
- superoxide radicals degradation: 1, 0
- S-methyl-5-thio-alpha-D-ribose 1-phosphate degradation II: 1, 0
- Ubiquinone and other terpenoid-quinone biosynthesis: 1, 0
- sorbitol biosynthesis II: 1, 0
- beta-alanine biosynthesis II: 1, 0
- Toluene degradation: 1, 0
- Carbon fixation in photosynthetic organisms: 1, 0
- sedoheptulose bisphosphate bypass: 1, 0
- L-lysine biosynthesis I: 1, 0
- glycocholate metabolism (bacteria): 1, 0
- methylglyoxal degradation VI: 1, 0
- Tryptophan metabolism: 1, 0
- Lysine degradation: 1, 0
- superpathway of seleno-compound metabolism: 1, 0
- D-Arginine and D-ornithine metabolism: 1, 0
- Lipopolysaccharide biosynthesis: 1, 0
- lactose degradation II: 1, 0
- Phenylpropanoid biosynthesis: 1, 0
- Styrene degradation: 1, 0
- Aminobenzoate degradation: 1, 0
- Biosynthesis of ansamycins: 1, 0
- Metabolism of xenobiotics by cytochrome P450: 1, 0
- long-chain fatty acid activation: 1, 0
- S-adenosyl-L-methionine cycle I: 1, 0
- Ether lipid metabolism: 1, 0
- Glycosphingolipid biosynthesis - ganglio series: 1, 0
- Penicillin and cephalosporin biosynthesis: 1, 0
- UREA CYCLE: 1, 0
- Ascorbate and aldarate metabolism: 1, 0
- Biosynthesis of unsaturated fatty acids: 1, 0
- enterobacterial common antigen biosynthesis: 1, 0
- superpathway of fatty acid biosynthesis II (plant): 1, 0
- superpathway of branched chain amino acid biosynthesis: 1, 0
- superpathway of phospholipid biosynthesis I (bacteria): 1, 0
- Flavone and flavonol biosynthesis: 1, 0
- ATP biosynthesis: 1, 0
- L-leucine degradation I: 1, 0

Biomass reaction Biomass_Bacteria: 54.613 H2O + 59.98 ATP + 0.001787 NAD + 4.5e-05 NADH + 0.000335 NADPH + 0.000112 NADP + 0.000168 CoA + 0.01128 NH3 + 0.000223 FAD + 0.000223 Pyridoxal phosphate + 0.000223 S-Adenosyl-L-methionine + 0.000279 Acetyl-CoA + 0.2557 L-Glutamate + 0.000223 Heme + 0.003008 Mn2+ + 0.5953 Glycine + 0.003008 Zn2+ + 0.4991 L-Alanine + 0.2091 GTP + 0.3334 L-Lysine + 0.2342 L-Aspartate + 0.000223 GSH + 0.00376 Sulfate + 0.2874 L-Arginine + 0.1298 CTP + 0.2557 L-Glutamine + 0.2097 L-Serine + 0.000223 TPP + 0.003008 Cu2+ + 0.1493 L-Methionine + 0.1401 UTP + 0.004512 Ca2+ + 0.05523 L-Tryptophan + 0.18 L-Phenylalanine + 0.134 L-Tyrosine + 3.1e-05 Malonyl-CoA + 9.8e-05 Succinyl-CoA + 0.08899 L-Cysteine + 0.000223 Tetrahydrofolate + 0.004512 Cl- + 0.4378 L-Leucine + 0.02481 dATP + 0.03327 Putrescine + 0.0921 L-Histidine + 0.000223 5-10-Methylenetetrahydrofolate + 0.2148 L-Proline + 0.2342 L-Asparagine + 0.003008 Co2+ + 0.4119 L-Valine + 0.2465 L-Threonine + 0.000223 10-Formyltetrahydrofolate + 0.000223 Chorismate + 0.000223 Riboflavin + 0.02561 dGTP + 0.007519 Mg + 0.006744 Spermidine + 0.2823 L-Isoleucine + 0.000223 5-Methyltetrahydrofolate + 0.02561 dCTP + 0.02481 TTP + 0.000223 Siroheme + 5.5e-05 Bactoprenyl diphosphate + 0.006767 Fe2+ + 0.006767 fe3 + 0.001345 two linked disacharide tripeptide murein units (uncrosslinked, middle of chain) + 0.000605 two disacharide linked murein units, tripeptide crosslinked tetrapeptide (A2pm->D-ala) (middle of chain) + 0.005381 two linked disacharide tetrapeptide murein units (uncrosslinked, middle of chain) + 0.005448 two disacharide linked murein units, tetrapeptide corsslinked tetrapeptide (A2pm->D-ala) (middle of chain) + 0.000673 three disacharide linked murein units (tetrapeptide crosslinked tetrapeptide (A2pm->D-ala) & tetrapeptide corsslinked tetrapeptide (A2pm->D-ala)) (middle of chain) => 59.81 ADP + 58.8062 Phosphate + 0.7498 PPi + 59.81 H+ + Biomass